EMBL GEMs Elstera litoralis Dia 1: Transport, Outer Membrane
Organism: Elstera litoralis Dia 1
23 reactions and 7 genes.
The model file names no subsystems; reactions are grouped by the subsystem or pathway that their identifiers have in BiGG, VMH, KEGG or MetaCyc, so a group may be only a fragment of its pathway.

1. Ketogluconate transport via diffusion  extracellular to periplasm (2DHGLCNtex)
   2-Dehydro-D-gluconate [extracellular space] ⇌ 2-Dehydro-D-gluconate [periplasm]

2. 3,4DHBZt2 (3_4DHBZt2)
   3,4-Dihydroxybenzoate [extracellular space] ⇌ 3,4-Dihydroxybenzoate [periplasm]

3. DHCINM transport via diffusion  extracellular to periplasm (34DHCINMtex)
   3,4-Dihydroxy-trans-cinnamate [extracellular space] ⇌ 3,4-Dihydroxy-trans-cinnamate [periplasm]

4. 4-hydroxybenzaldehyde transport via diffusion (extracellular to periplasm) (4HBALDtex)
   4-Hydroxybenzaldehyde [extracellular space] ⇌ 4-Hydroxybenzaldehyde [periplasm]
   Genes: WP_084627910.1

5. Fatty acid (dodecanoate) transport via facilitated irreversible diffusion (extracellular to periplasm) (DDCAtexi)
   Dodecanoate (n-C12:0) [extracellular space] → Dodecanoate (n-C12:0) [periplasm]
   Genes: WP_084627780.1

6. Fe-enterobactin transport via ton system (extracellular) (FEENTERtonex)
   Fe-enterobactin [extracellular space] + H+ [periplasm] → H+ [cytosol] + Fe-enterobactin [periplasm]

7. Ferulate transport via diffusion  extracellular to periplasm (FERtex)
   Ferulate [extracellular space] ⇌ Ferulate [periplasm]

8. Guanine transport via diffusion (extracellular to periplasm) (GUAtex)
   Guanine [extracellular space] ⇌ Guanine [periplasm]
   Genes: WP_084627910.1

9. Hexadecanoate transport via facilitated irreversible diffusion (extracellular to periplasm) (HDCAtexi)
   Hexadecanoate (n-C16:0) [extracellular space] → Hexadecanoate (n-C16:0) [periplasm]
   Genes: WP_084627780.1

10. Hexadecenoate transport via facilitated irreversible diffusion (extracellular to periplasm) (HDCEAtexi)
   Hexadecenoate (n-C16:1) [extracellular space] → Hexadecenoate (n-C16:1) [periplasm]
   Genes: WP_084627780.1

11. 4-hydroxyphenylacetate transport via diffusion (extracellular to periplasm) (HPAtex)
   4-Hydroxyphenylacetate [extracellular space] ⇌ 4-Hydroxyphenylacetate [periplasm]
   Genes: WP_045776053.1 or WP_045776122.1

12. Isobutyrate transport via diffusion (extracellular to periplasm) (IBTtex)
   Isobutyrate [extracellular space] ⇌ Isobutyrate [periplasm]
   Genes: WP_084627910.1

13. KDO(2)-lipid IV A transport via vector (periplasm to extracellular) (K2L4Atex)
   KDO(2)-lipid IV(A) [periplasm] → KDO(2)-lipid IV(A) [extracellular space]

14. Octadecanoate transport via facilitated irreversible diffusion (extracellular to periplasm) (OCDCAtexi)
   Octadecanoate (n-C18:0) [extracellular space] → Octadecanoate (n-C18:0) [periplasm]
   Genes: WP_084627780.1

15. Octadecenoate (n-C18:1) transport via facilitated irreversible diffusion (extracellular to periplasm) (OCDCEAtexi)
   Octadecenoate (n-C18:1) [extracellular space] → Octadecenoate (n-C18:1) [periplasm]
   Genes: WP_084627780.1

16. Salmochelin S4 Fe III transport via ton system extracellular (SALCHS4FEtonex)
   H+ [periplasm] + Salmochelin-S4-Fe-III [extracellular space] → H+ [cytosol] + Salmochelin-S4-Fe-III [periplasm]

17. Toluene  outer membrane porin transport (TOLtex)
   Toluene [extracellular space] ⇌ Toluene [periplasm]
   Genes: WP_084627910.1

18. Tetradecanoate transport via facilitated irreversible diffusion (extracellular to periplasm) (TTDCAtexi)
   Tetradecanoate (n-C14:0) [extracellular space] → Tetradecanoate (n-C14:0) [periplasm]
   Genes: WP_084627780.1

19. Tetradecenoate transport via facilitated irreversible diffusion (extracellular to periplasm) (TTDCEAtexi)
   Tetradecenoate (n-C14:1) [extracellular space] → Tetradecenoate (n-C14:1) [periplasm]
   Genes: WP_084627780.1

20. Novobiocin transport via diffusion (extracellular to periplasm) (NOVBCNtex)
   Novobiocin [extracellular space] ⇌ Novobiocin [periplasm]
   Genes: none (spontaneous)

21. Novobiocin transport via TolC system (NOVBCNtpp)
   H+ [periplasm] + Novobiocin [periplasm] → H+ [cytosol] + Novobiocin [extracellular space]
   Genes: WP_045775778.1 and WP_052711350.1 and WP_084627560.1

22. Rifampin transport via diffusion (extracellular to periplasm) (RFAMPtex)
   Rifampin [extracellular space] ⇌ Rifampin [periplasm]
   Genes: none (spontaneous)

23. Rifampin transport via TolC system (RFAMPtpp)
   H+ [periplasm] + Rifampin [periplasm] → H+ [cytosol] + Rifampin [extracellular space]
   Genes: WP_045775778.1 and WP_052711350.1 and WP_084627560.1